A KEGG organism pathway
Organism: Blautia liquoris (Prokaryotes > Bacteria > Clostridia > Blautia)
Projected from a reference pathway through KEGG orthologs, so not all of it need apply to this organism.
Only part of this genome's gene assignments is listed here.

## Reaction sequence 1 (genes listed for only part of it)
1) L-Glutamate => L-Glutamyl-tRNA(Glu). Reaction R05578.
2) L-Glutamyl-tRNA(Glu) => (S)-4-Amino-5-oxopentanoate. L-Glutamyl-tRNA(Glu) + NADPH + H+ <=> (S)-4-Amino-5-oxopentanoate + tRNA(Glu) + NADP+ (R04109, EC 1.2.1.70). Catalysed by glutamyl-tRNA reductase: hemA (INP51_03240).
3) (S)-4-Amino-5-oxopentanoate => 5-Aminolevulinate. 5-Aminolevulinate <=> (S)-4-Amino-5-oxopentanoate (R02272, EC 5.4.3.8). Catalysed by glutamate-1-semialdehyde 2,1-aminomutase: hemL (INP51_03265).
4) 5-Aminolevulinate => Porphobilinogen. 2 5-Aminolevulinate <=> Porphobilinogen + 2 H2O (R00036, EC 4.2.1.24). Catalysed by porphobilinogen synthase: hemB (INP51_03260).
5) Porphobilinogen => Hydroxymethylbilane. 4 Porphobilinogen + H2O <=> Hydroxymethylbilane + 4 Ammonia (R00084, EC 2.5.1.61). Catalysed by hydroxymethylbilane synthase: hemC (INP51_03250).
6) Hydroxymethylbilane => Uroporphyrinogen III. Hydroxymethylbilane <=> Uroporphyrinogen III + H2O (R03165, EC 4.2.1.75). Catalysed by uroporphyrinogen III methyltransferase / synthase: cobA (INP51_03255).
7) Uroporphyrinogen III => Coproporphyrinogen III. Uroporphyrinogen III <=> Coproporphyrinogen III + 4 CO2 (R03197, EC 4.1.1.37). Catalysed by uroporphyrinogen decarboxylase: INP51_11510.
8) Coproporphyrinogen III => Protoporphyrinogen IX. Reaction R03220 or R06895.
9) Protoporphyrinogen IX => Protoporphyrin. Reaction R03222 or R09489 or R12605.
10) Protoporphyrin => Heme. Reaction R00310.

## Further reactions
* Uroporphyrinogen III => Precorrin 2. 2 S-Adenosyl-L-methionine + Uroporphyrinogen III <=> 2 S-Adenosyl-L-homocysteine + Precorrin 2 (R03194, EC 2.1.1.107). Catalysed by uroporphyrinogen III methyltransferase / synthase: cobA.
* Cobalt-sirohydrochlorin => Cobalt-factor III. Cobalt-sirohydrochlorin + S-Adenosyl-L-methionine <=> Cobalt-factor III + S-Adenosyl-L-homocysteine (R05808, EC 2.1.1.151). Catalysed by precorrin-2/cobalt-factor-2 C20-methyltransferase: cobI (INP51_03165).
* Cobalt-factor III => Cobalt-precorrin 4. S-Adenosyl-L-methionine + Cobalt-factor III + Reduced acceptor <=> S-Adenosyl-L-homocysteine + Cobalt-precorrin 4 + Acceptor (R11580, EC 2.1.1.272). Catalysed by precorrin-3B C17-methyltransferase / cobalt-factor III methyltransferase: cobJ (INP51_03180).
* Cobalt-precorrin 4 => Cobalt-precorrin 5A. Cobalt-precorrin 4 + S-Adenosyl-L-methionine <=> Cobalt-precorrin 5A + S-Adenosyl-L-homocysteine (R05810, EC 2.1.1.271). Catalysed by precorrin-4/cobalt-precorrin-4 C11-methyltransferase: cobM (INP51_03170).
* Cobalt-precorrin 5B => Cobalt-precorrin 6. Cobalt-precorrin 5B + S-Adenosyl-L-methionine <=> Cobalt-precorrin 6 + S-Adenosyl-L-homocysteine (R07773, EC 2.1.1.195). Catalysed by cobalt-precorrin-5B (C1)-methyltransferase: cbiD (INP51_03160).
* Cobalt-dihydro-precorrin 6 => Cobalt-precorrin 7. Cobalt-dihydro-precorrin 6 + S-Adenosyl-L-methionine <=> Cobalt-precorrin 7 + S-Adenosyl-L-homocysteine + CO2 (R07774, EC 2.1.1.196). Catalysed by precorrin-6B C5,15-methyltransferase / cobalt-precorrin-6B C5,C15-methyltransferase: cobK (INP51_03185).
* Cobalt-precorrin 7 => Cobalt-precorrin 8. Cobalt-precorrin 7 + S-Adenosyl-L-methionine <=> Cobalt-precorrin 8 + S-Adenosyl-L-homocysteine (R07775, EC 2.1.1.289). Catalysed by precorrin-6B C5,15-methyltransferase / cobalt-precorrin-6B C5,C15-methyltransferase: cobK.
* Precorrin 2 => Precorrin 3A. S-Adenosyl-L-methionine + Precorrin 2 <=> S-Adenosyl-L-homocysteine + Precorrin 3A + H+ (R03948, EC 2.1.1.130). Catalysed by precorrin-2/cobalt-factor-2 C20-methyltransferase: cobI.
* Precorrin 3B => Precorrin 4. S-Adenosyl-L-methionine + Precorrin 3B <=> S-Adenosyl-L-homocysteine + Precorrin 4 (R05180, EC 2.1.1.131). Catalysed by precorrin-3B C17-methyltransferase / cobalt-factor III methyltransferase: cobJ.
* Precorrin 4 => Precorrin 5. S-Adenosyl-L-methionine + Precorrin 4 <=> S-Adenosyl-L-homocysteine + Precorrin 5 (R05181, EC 2.1.1.133). Catalysed by precorrin-4/cobalt-precorrin-4 C11-methyltransferase: cobM.
* Precorrin 6Y => Precorrin 8X. 2 S-Adenosyl-L-methionine + Precorrin 6Y <=> 2 S-Adenosyl-L-homocysteine + Precorrin 8X + CO2 (R05149, EC 2.1.1.132). Catalysed by precorrin-6B C5,15-methyltransferase / cobalt-precorrin-6B C5,C15-methyltransferase: cobK.
* Adenosyl cobyrinate a,c diamide => Adenosyl cobyrinate hexaamide. Adenosyl cobyrinate a,c diamide + 4 L-Glutamine + 4 ATP + 4 H2O <=> Adenosyl cobyrinate hexaamide + 4 L-Glutamate + 4 Orthophosphate + 4 ADP (R05225, EC 6.3.5.10). Catalysed by adenosylcobyric acid synthase: INP51_03205.
* Adenosyl cobyrinate hexaamide => Adenosyl cobinamide. ATP + Adenosyl cobyrinate hexaamide + (R)-1-Aminopropan-2-ol <=> ADP + Orthophosphate + Adenosyl cobinamide (R07302, EC 6.3.1.10). Catalysed by adenosylcobinamide-phosphate synthase: cobD (INP51_03195).
* Adenosyl cobyrinate hexaamide => Adenosyl cobinamide phosphate. Adenosyl cobyrinate hexaamide + D-1-Aminopropan-2-ol O-phosphate + ATP <=> Adenosyl cobinamide phosphate + ADP + Orthophosphate (R06529, EC 6.3.1.10). Catalysed by adenosylcobinamide-phosphate synthase: cobD.
* Dimethylbenzimidazole => N1-(5-Phospho-alpha-D-ribosyl)-5,6-dimethylbenzimidazole. Nicotinate D-ribonucleotide + Dimethylbenzimidazole <=> Nicotinate + N1-(5-Phospho-alpha-D-ribosyl)-5,6-dimethylbenzimidazole + H+ (R04148, EC 2.4.2.21). Catalysed by nicotinate-nucleotide--dimethylbenzimidazole phosphoribosyltransferase: cobT (INP51_06570).
* Uroporphyrinogen I => Coproporphyrinogen I. Uroporphyrinogen I <=> Coproporphyrinogen I + 4 CO2 (R04972, EC 4.1.1.37). Catalysed by uroporphyrinogen decarboxylase: INP51_11510.
* L-Threonine O-3-phosphate => D-1-Aminopropan-2-ol O-phosphate. L-Threonine O-3-phosphate <=> D-1-Aminopropan-2-ol O-phosphate + CO2 (R06530, EC 4.1.1.81). Catalysed by threonine-phosphate decarboxylase: INP51_13470.

The pathway described above: Porphyrin metabolism - Blautia liquoris
KEGG pathway bliq00860
Class: Metabolism > Metabolism of cofactors and vitamins

Porphyrins are a group of chemical compounds with the backbone ring structure consisting of four linked pyrrole units. Metal complexes of porphyrins, as well as those of corrinoids with the one-carbon shorter ring structure, play important biological roles. They include iron-containing heme, magnesium-containing chlorophyll, nickel-containing coenzyme F430 and cobalt-containing cobamide (such as vitamin B12 coenzyme) as shown in this map.

## Modules complete in this genome
* Cobalamin biosynthesis, cobyrinate a,c-diamide => cobalamin (M00122)
